Siroheme biosynthesis in Litorilituus lipolyticus

Class: Porphyrin-containing compound metabolism. Proteins placed by automatic annotation (unreviewed entries).

Sub-pathway: sirohydrochlorin from precorrin-2
Step 1 of 1: precorrin-2 dehydrogenase (EC 1.3.1.76). Genes: EPA86_10150 (A0A502KXJ3)
  precorrin-2 + NAD(+) = sirohydrochlorin + NADH + 2 H(+) [RHEA:15613]

Not placed at a step:
Other members. Genes: cobA (EPA86_02315, A0A502L3Y6)
